Organism: Sandaracinus amylolyticus. Proteins placed by automatic annotation (unreviewed entries).

Sub-pathway: (R)-lactate from methylglyoxal
Step 2 of 2: hydroxyacylglutathione hydrolase (EC 3.1.2.6). Genes: gloB (DB32_000913, A0A0F6SDN7)
  an S-(2-hydroxyacyl)glutathione + H2O = a 2-hydroxy carboxylate + glutathione + H(+) [RHEA:21864]

Pathway: methylglyoxal degradation (secondary metabolite metabolism) in Sandaracinus amylolyticus.
